Gemmobacter-aquarius (paromita98/RECONSTRUCTION-OF-GENOME-SCALE-METABOLIC-MODEL): cobalamin salvage (eukaryotic)
Organism: Paragemmobacter aquarius
5 reactions and 1 gene.

reaction | equation | compartment | EC | gene rule | PMID
ATP:cob(I)yrinic acid-a,c-diamide Cobeta-adenosyltransferase | ATP + Cob(I)yrinate diamide ⇌ Triphosphate + Adenosyl cobyrinate diamide | cytosol | 2.5.1.17 | - | -
ATP:cobinamide Cobeta-adenosyltransferase | ATP + Cobinamide ⇌ Triphosphate + Adenosyl cobinamide | cytosol | 2.5.1.17 | - | -
ATP:cob(I)alamin Co-beta-adenosyltransferase | ATP + Cbl ⇌ Triphosphate + Calomide | cytosol | 2.5.1.17 | - | -
[methionine | NADP + 2 S-Adenosyl-homocysteine + 2 [Methionine synthase]-methylcob(I)alamin → H+ + NADPH + 2 S-Adenosyl-L-methionine + 2 [Methionine synthase]-cob(I)alamin | cytosol | 1.16.1.8, 2.1.1.135 | NZ_CP028918_1_2137526_2139661 | -
cob(I)alamin adenosyltransferase | H2O + ATP + Cbl → PPi + Phosphate + H+ + Calomide | cytosol | 2.5.1.17 | - | -